Protoheme biosynthesis in Streptomyces luteogriseus

Class: Porphyrin-containing compound metabolism. Proteins placed by automatic annotation (unreviewed entries).

Member: coproporphyrinogen III oxidase (coproporphyrin-forming) (EC 1.3.3.15). Genes: BJ965_001687 (A0A7W7DJN2)
  coproporphyrinogen III + 3 O2 = coproporphyrin III + 3 H2O2 [RHEA:43436]
Member: coproporphyrin ferrochelatase (EC 4.99.1.9). Genes: cpfC (BJ965_001955, A0A7W7DJN4)
  Fe-coproporphyrin III + 2 H(+) = coproporphyrin III + Fe(2+) [RHEA:49572]
